L-valine biosynthesis in Nocardia asteroides NBRC 15531

Class: Amino-acid biosynthesis. Proteins placed by automatic annotation (unreviewed entries).

Sub-pathway: L-valine from pyruvate
Step 1 of 4: acetolactate synthase (EC 2.2.1.6). Genes: ilvB (NCAST_05_02610, U5E4U8), ilvN (NCAST_05_02620, U5E6D0), mdlC (NCAST_21_01570, U5ECS4), ilvB (NCAST_31_01620, U5EGE2)
  2 pyruvate + H(+) = (2S)-2-acetolactate + CO2 [RHEA:25249]
Step 2 of 4: ketol-acid reductoisomerase (NADP(+)) (EC 1.1.1.86); ketol-acid reductoisomerase [NAD(P)(+)] (EC 1.1.1.383). Genes: ilvC (NCAST_05_02630, U5E332)
  (2R)-2,3-dihydroxy-3-methylbutanoate + NADP(+) = (2S)-2-acetolactate + NADPH + H(+) [RHEA:22068]
  (2R,3R)-2,3-dihydroxy-3-methylpentanoate + NADP(+) = (S)-2-ethyl-2-hydroxy-3-oxobutanoate + NADPH + H(+) [RHEA:13493]
Step 3 of 4: dihydroxy-acid dehydratase (EC 4.2.1.9). Genes: ilvD (NCAST_05_02590, U5E682), ilvD (NCAST_32_04490, U5EHY0)
  (2R,3R)-2,3-dihydroxy-3-methylpentanoate = (S)-3-methyl-2-oxopentanoate + H2O [RHEA:27694]
  (2R)-2,3-dihydroxy-3-methylbutanoate = 3-methyl-2-oxobutanoate + H2O [RHEA:24809]
Step 4 of 4: branched-chain-amino-acid transaminase (EC 2.6.1.42). Genes: ilvE (NCAST_18_01330, U5E7K9)
  L-valine + 2-oxoglutarate = 3-methyl-2-oxobutanoate + L-glutamate [RHEA:24813]
  L-leucine + 2-oxoglutarate = 4-methyl-2-oxopentanoate + L-glutamate [RHEA:18321]
  L-isoleucine + 2-oxoglutarate = (S)-3-methyl-2-oxopentanoate + L-glutamate [RHEA:24801]
